Pathway: Glutathione metabolism - Aurantiacibacter atlanticus
KEGG pathway ery00480
Organism: Aurantiacibacter atlanticus (Prokaryotes > Bacteria > Alphaproteobacteria > Aurantiacibacter)
Derived from the reference map by orthology, which does not show that the pathway is active here.
Class: Metabolism > Metabolism of other amino acids

Glutathione biosynthesis, glutamate => glutathione (module M00118, complete in this genome):
1) L-Glutamate => gamma-L-Glutamyl-L-cysteine. ATP + L-Glutamate + L-Cysteine <=> ADP + Orthophosphate + gamma-L-Glutamyl-L-cysteine (R00894, EC 6.3.2.2). Catalysed by glutamate---cysteine ligase: CP97_06750.
2) gamma-L-Glutamyl-L-cysteine => Glutathione. ATP + gamma-L-Glutamyl-L-cysteine + Glycine <=> ADP + Orthophosphate + Glutathione (R00497, EC 6.3.2.3). Catalysed by glutathione synthase: CP97_09930.

Further reactions:
  5-Oxoproline => L-Glutamate. ATP + 5-Oxoproline + 2 H2O <=> ADP + Orthophosphate + L-Glutamate (R00251, EC 3.5.2.9). Catalysed by 5-oxoprolinase (ATP-hydrolysing): CP97_13845.
  NADPH + Glutathione disulfide => NADP+ + Glutathione. 2 Glutathione + NADP+ <=> Glutathione disulfide + NADPH + H+ (R00115, EC 1.8.1.7). Catalysed by glutathione reductase (NADPH): CP97_09015, CP97_14991.
  Glutathione => Cys-Gly + L-Glutamate. Glutathione + H2O <=> Cys-Gly + L-Glutamate (R00494, EC 3.4.19.13). Catalysed by gamma-glutamyltranspeptidase / glutathione hydrolase: CP97_01945.
  Cys-Gly => Glycine + L-Cysteine. Cys-Gly + H2O <=> L-Cysteine + Glycine (R00899, EC 3.4.11.1, 3.4.11.2). Catalysed by leucyl aminopeptidase: CP97_11435, CP97_12210; aminopeptidase N: CP97_02580.
  Glutathione + L-Amino acid => (5-L-Glutamyl)-L-amino acid + Cys-Gly. Glutathione + L-Amino acid <=> Cys-Gly + (5-L-Glutamyl)-L-amino acid (R01262, EC 2.3.2.2). Catalysed by gamma-glutamyltranspeptidase / glutathione hydrolase: CP97_01945.
  RX + Glutathione => R-S-Glutathione. RX + Glutathione <=> Halide + R-S-Glutathione (R03522, EC 2.5.1.18). Catalysed by glutathione S-transferase: CP97_14195, CP97_04090, CP97_03625, CP97_11200, CP97_11220, CP97_06940.
  R-S-Glutathione => R-S-Cysteinylglycine + L-Glutamate. R-S-Glutathione + H2O <=> R-S-Cysteinylglycine + L-Glutamate (R03916, EC 2.3.2.2). Catalysed by gamma-glutamyltranspeptidase / glutathione hydrolase: CP97_01945.
  R-S-Cysteinylglycine => S-Substituted L-cysteine + Glycine. R-S-Cysteinylglycine + H2O <=> S-Substituted L-cysteine + Glycine (R04951, EC 3.4.11.1, 3.4.11.2). Catalysed by leucyl aminopeptidase: CP97_11435, CP97_12210; aminopeptidase N: CP97_02580.
  Glutathione => Glutathione disulfide. 2 Glutathione + ROOH <=> Glutathione disulfide + H2O + ROH (R12578, EC 1.11.1.27). Catalysed by glutaredoxin/glutathione-dependent peroxiredoxin: CP97_09125.
  NADP+ => NADPH. Isocitrate + NADP+ <=> 2-Oxoglutarate + CO2 + NADPH + H+ (R00267, EC 1.1.1.42). Catalysed by isocitrate dehydrogenase: CP97_07575.
  NADP+ => NADPH. beta-D-Glucose 6-phosphate + NADP+ <=> D-Glucono-1,5-lactone 6-phosphate + NADPH + H+ (R02736, EC 1.1.1.363, 1.1.1.49). Catalysed by glucose-6-phosphate 1-dehydrogenase: CP97_04955.
  L-Ornithine => Putrescine. L-Ornithine <=> Putrescine + CO2 (R00670, EC 4.1.1.17). Catalysed by ornithine decarboxylase: CP97_08940.

Modules complete in this genome:
  Glutathione biosynthesis, glutamate => glutathione (M00118)
